7-cyano-7-deazaguanine biosynthesis in Aureliella helgolandensis

Class: Purine metabolism. Proteins placed by automatic annotation (unreviewed entries).

Member: 6-carboxytetrahydropterin synthase (EC 4.1.2.50). Genes: queD_1 (Q31a_46100, A0A518GCC3), queD_2 (Q31a_60690, A0A518GGF8)
  7,8-dihydroneopterin 3'-triphosphate + H2O = 6-carboxy-5,6,7,8-tetrahydropterin + triphosphate + acetaldehyde + 2 H(+) [RHEA:27966]
Member: 7-carboxy-7-deazaguanine synthase (EC 4.3.99.3). Genes: queE (Q31a_07040, A0A518G1E0)
  6-carboxy-5,6,7,8-tetrahydropterin + H(+) = 7-carboxy-7-carbaguanine + NH4(+) [RHEA:27974]
Member: 7-cyano-7-deazaguanine synthase (EC 6.3.4.20). Genes: queC (Q31a_55840, A0A518GF15)
  7-carboxy-7-carbaguanine + NH4(+) + 2 ATP = 7-cyano-7-carbaguanine + 2 AMP + 2 diphosphate + 2 H(+) [RHEA:27982]
